D-glucarate degradation in Paraburkholderia solisilvae

Class: Carbohydrate acid metabolism. Proteins placed by automatic annotation (unreviewed entries).

Sub-pathway: 2,5-dioxopentanoate from D-glucarate
Step 2 of 2: 5-dehydro-4-deoxyglucarate dehydratase (EC 4.2.1.41). Genes: LMG29739_02247 (A0A6J5DRZ5)
  5-dehydro-4-deoxy-D-glucarate + H(+) = 2,5-dioxopentanoate + CO2 + H2O [RHEA:24608]
